Hyaluronan biosynthesis in Galbula dea

Class: Glycan biosynthesis. Proteins placed by automatic annotation (unreviewed entries).

Member: hyaluronan synthase (EC 2.4.1.212). Genes: Has2 (GALDEA_R03990, A0A7K9STB7)
  N-acetyl-beta-D-glucosaminyl-(1->4)-[hyaluronan](n) + UDP-alpha-D-glucuronate = [hyaluronan](n+1) + UDP + H(+) [RHEA:12528]
  [hyaluronan](n) + UDP-N-acetyl-alpha-D-glucosamine = N-acetyl-beta-D-glucosaminyl-(1->4)-[hyaluronan](n) + UDP + H(+) [RHEA:20465]
